A KEGG organism pathway
Organism: Cervus canadensis (wapiti) (Eukaryotes > Animals > Mammals > Artiodactyla)
Derived from the reference map by orthology, which does not show that the pathway is active here.

## Interactions and regulation (reference wiring, genes placed by orthology)
CD80/CD86 activates CD28.
122429106 [MHC2] group (122429106 [MHC2], 122429360 [MHC2], 122429361 [MHC2], 122429363 [MHC2], 122429364 [MHC2], 122429365 [MHC2], 122429366 [MHC2], 122429367 [MHC2], 122429558 [MHC2], 122429640 [MHC2], 122429717 [MHC2], 122429718 [MHC2], 122429860 [MHC2], 122429902 [MHC2], 122429972 [MHC2], 122429976 [MHC2], 122429977 [MHC2], 122429978 [MHC2]) activates 122444227 [TRAV].
122429593 [MHC1] group (122429593 [MHC1], 122429603 [MHC1], 122429624 [MHC1], 122429686 [MHC1], 122429691 [MHC1], 122440005 [MHC1], 122440883 [MHC1]) activates 122444227 [TRAV].
FASLG activates FAS.

## Genes
CPE (122451234): carboxypeptidase E [K01294; EC 3.4.17.10]
122419670: mast cell protease 1A-like [K01353; EC 3.4.21.79]
122419671: mast cell protease 1A-like [K01353; EC 3.4.21.79]
122455089: mast cell protease 1A-like [K01353; EC 3.4.21.79]
122455090: mast cell protease 1A-like [K01353; EC 3.4.21.79]
122455092: mast cell protease 3-like [K01353; EC 3.4.21.79]
122455194: granzyme B-like [K01353; EC 3.4.21.79]
122455234: mast cell protease 1A-like isoform X1 [K01353; EC 3.4.21.79]
122455266: duodenase-1-like isoform X1 [K01353; EC 3.4.21.79]
122425378: glutamate decarboxylase 1-like [K01580; EC 4.1.1.15]
GAD2 (122448773): glutamate decarboxylase 2 [K01580; EC 4.1.1.15]
GAD1 (122453781): glutamate decarboxylase 1 isoform X1 [K01580; EC 4.1.1.15]
TNF (122430072): tumor necrosis factor [K03156]
HSPD1 (122426157): 60 kDa heat shock protein, mitochondrial [K04077; EC 5.6.1.7]
122444622: LOW QUALITY PROTEIN: 60 kDa heat shock protein [K04077; EC 5.6.1.7]
IL1A (122442617): interleukin-1 alpha [K04383]
FASLG (122452409): tumor necrosis factor ligand superfamily member 6 [K04389]
FAS (122446181): tumor necrosis factor receptor superfamily member 6 isoform X1 [K04390]
IL1B (122441784): interleukin-1 beta [K04519]
INS (122430981): insulin [K04526]
IFNG (122427438): interferon gamma [K04687]
IL12A (122444988): interleukin-12 subunit alpha [K05406]
CD80 (122445580): T-lymphocyte activation antigen CD80 [K05412]
CD86 (122444624): T-lymphocyte activation antigen CD86 isoform X1 [K05413]
IL12B (122439617): interleukin-12 subunit beta [K05425]
IL2 (122453281): interleukin-2 [K05429]
LTA (122430073): lymphotoxin-alpha [K05468]
CD28 (122426779): T-cell-specific surface glycoprotein CD28 [K06470]
122429593: BOLA class I histocompatibility antigen, alpha chain BL3-7-like isoform X1 [K06751]
122429603: BOLA class I histocompatibility antigen, alpha chain BL3-7-like [K06751]
122429624: BOLA class I histocompatibility antigen, alpha chain BL3-7-like isoform X1 [K06751]
122429686: BOLA class I histocompatibility antigen, alpha chain BL3-7-like isoform X1 [K06751]
122429691: LOW QUALITY PROTEIN: BOLA class I histocompatibility antigen, alpha chain BL3-7-like [K06751]
122440005: H-2 class I histocompatibility antigen, alpha chain-like [K06751]
122440883: uncharacterized protein LOC122440883 [K06751]
122429106: HLA class II histocompatibility antigen, DM alpha chain isoform X1 [K06752]
122429360: boLa class II histocompatibility antigen, DQB*0101 beta chain isoform X1 [K06752]
122429361: boLa class II histocompatibility antigen, DQB*0101 beta chain-like [K06752]
122429363: boLa class II histocompatibility antigen, DQB*0101 beta chain-like isoform X1 [K06752]
122429364: HLA class II histocompatibility antigen, DQ alpha 1 chain-like [K06752]
122429365: SLA class II histocompatibility antigen, DQ haplotype D alpha chain-like [K06752]
122429366: SLA class II histocompatibility antigen, DQ haplotype D alpha chain-like isoform X1 [K06752]
122429367: SLA class II histocompatibility antigen, DQ haplotype D alpha chain-like [K06752]
122429558: SLA class II histocompatibility antigen, DQ haplotype D alpha chain-like isoform X1 [K06752]
122429640: HLA class II histocompatibility antigen, DR alpha chain [K06752]
122429717: HLA class II histocompatibility antigen, DO beta chain isoform X1 [K06752]
122429718: boLa class II histocompatibility antigen, DQB*0101 beta chain-like [K06752]
122429860: DLA class II histocompatibility antigen, DR-1 beta chain-like isoform X1 [K06752]
122429902: HLA class II histocompatibility antigen, DM beta chain [K06752]
122429972: HLA class II histocompatibility antigen, DO alpha chain-like isoform X1 [K06752]
122429976: DLA class II histocompatibility antigen, DR-1 beta chain-like [K06752]
122429977: DLA class II histocompatibility antigen, DR-1 beta chain-like [K06752]
122429978: DLA class II histocompatibility antigen, DR-1 beta chain-like [K06752]
PTPRN (122426354): receptor-type tyrosine-protein phosphatase-like N isoform X1 [K07817; EC 3.1.3.48]
PTPRN2 (122438816): receptor-type tyrosine-protein phosphatase N2 isoform X1 [K07817; EC 3.1.3.48]
PRF1 (122446598): perforin-1 [K07818]
122444227: uncharacterized protein LOC122444227 [K10784]
ICA1 (122438134): islet cell auto antigen 1 [K19863]

The pathway described above: Type I diabetes mellitus - Cervus canadensis (wapiti)
KEGG pathway ccad04940
Class: Human Diseases > Endocrine and metabolic disease
